Tetrahydrofolate interconversion in Moelleriella libera RCEF 2490

Class: One-carbon metabolism. Proteins placed by automatic annotation (unreviewed entries).

Member: glycine hydroxymethyltransferase (EC 2.1.2.1). Genes: AAL_05297 (A0A166P464), AAL_05373 (A0A168AV58)
  (6R)-5,10-methylene-5,6,7,8-tetrahydrofolate + glycine + H2O = (6S)-5,6,7,8-tetrahydrofolate + L-serine [RHEA:15481]
Member: formate--tetrahydrofolate ligase (EC 6.3.4.3). Genes: AAL_06834 (A0A162IBF2)
  (6S)-5,6,7,8-tetrahydrofolate + formate + ATP = (6R)-10-formyltetrahydrofolate + ADP + phosphate [RHEA:20221]
Other members. Genes: AAL_06398 (A0A167Z5C5), AAL_03423 (A0A168D7X0)
